Tricarboxylic acid cycle in Pararhizobium antarcticum

Class: Carbohydrate metabolism. Proteins placed by automatic annotation (unreviewed entries).

Sub-pathway: isocitrate from oxaloacetate
Step 1 of 2: citrate synthase (unknown stereospecificity) (EC 2.3.3.16); citrate (Si)-synthase (EC 2.3.3.1). Genes: gltA (AX760_08550, A0A657LL45)
  oxaloacetate + acetyl-CoA + H2O = citrate + CoA + H(+) [RHEA:16845]
Step 2 of 2: aconitate hydratase (EC 4.2.1.3); 2-methylisocitrate dehydratase (EC 4.2.1.99). Genes: AX760_11950 (A0A657LXH0)
  citrate = D-threo-isocitrate [RHEA:10336]
  (2S,3R)-3-hydroxybutane-1,2,3-tricarboxylate = 2-methyl-cis-aconitate + H2O [RHEA:17941]

Sub-pathway: succinate from succinyl-CoA (ligase route)
Step 1 of 1: succinate--CoA ligase (ADP-forming) (EC 6.2.1.5); succinate--CoA ligase (GDP-forming) (EC 6.2.1.4). Genes: sucD (AX760_22810, A0A657LM96)
  succinate + ATP + CoA = succinyl-CoA + ADP + phosphate [RHEA:17661]
  GTP + succinate + CoA = succinyl-CoA + GDP + phosphate [RHEA:22120]
Step 1 of 1: succinate--CoA ligase (ADP-forming) (EC 6.2.1.5); succinate--CoA ligase (GDP-forming) (EC 6.2.1.4); malate--CoA ligase (EC 6.2.1.9). Genes: sucC (AX760_22805, A0A657LRK7)
  succinate + ATP + CoA = succinyl-CoA + ADP + phosphate [RHEA:17661]
  GTP + succinate + CoA = succinyl-CoA + GDP + phosphate [RHEA:22120]
  (S)-malate + ATP + CoA = (S)-malyl-CoA + ADP + phosphate [RHEA:26193]

Sub-pathway: fumarate from succinate (eukaryal route)
Step 1 of 1: succinate dehydrogenase (EC 1.3.5.1). Genes: AX760_22780 (A0A657LM21), AX760_22775 (A0A657LNI7)
  a quinone + succinate = fumarate + a quinol [RHEA:40523]

Sub-pathway: (S)-malate from fumarate
Step 1 of 1: fumarate hydratase (EC 4.2.1.2). Genes: fumC (AX760_05440, A0A657LP62)
  (S)-malate = fumarate + H2O [RHEA:12460]

Not placed at a step:
Other members. Genes: AX760_22770 (A0A657LNY0)
